Butanoate metabolism in Paraoerskovia marina DSM 21750
Subsystem of EMBL GEMs Paraoerskovia marina DSM 21750, a genome-scale metabolic model of Paraoerskovia marina DSM 21750. It holds 3 reactions and 2 genes.
The model file names no subsystems; reactions are grouped by the subsystem or pathway that their identifiers have in BiGG, VMH, KEGG or MetaCyc, so a group may be only a fragment of its pathway.

1. Acetoin dehydrogenase (ACTD), EC 1.1.1.303
   Nicotinamide adenine dinucleotide + R Acetoin -> H+ + Nicotinamide adenine dinucleotide - reduced + Diacetyl  (cytosol)
   Genes: WP_052366916.1

2. Acetoin dehydrogenase (ACTDa)
   Nicotinamide adenine dinucleotide phosphate + R Acetoin -> H+ + Nicotinamide adenine dinucleotide phosphate - reduced + Diacetyl  (cytosol)
   Genes: WP_052366916.1

3. HCO3 equilibration reaction (HCO3E), EC 4.2.1.1
   CO2 + H2O <-> H+ + Bicarbonate  (cytosol)
   Genes: WP_081829655.1 (can also be spontaneous)